Fatty acids biosynthesis in Koleobacter methoxysyntrophicus NRmbB1

Genome GCF_017301615.1 (Clostridia); 8 of 15 orthologous groups present.

- FabD, Malonyl CoA-acyl carrier protein transacylase (COG0331; EC 2.3.1.39): H0A61_RS11135 (WP_206707182.1, 313 aa)
  holo-[ACP] + malonyl-CoA = malonyl-[ACP] + CoA
- FabH, 3-oxoacyl-[acyl-carrier-protein] synthase III (COG0332; EC 2.3.1.41;EC 2.3.1.180): H0A61_RS01835 (WP_206708283.1, 343 aa), H0A61_RS02080 (WP_206708330.1, 510 aa), H0A61_RS11120 (WP_241754893.1, 327 aa)
  a fatty acyl-[ACP] + malonyl-[ACP] + H(+) = a 3-oxoacyl-[ACP] + holo-[ACP] + CO2; malonyl-[ACP] + acetyl-CoA + H(+) = 3-oxobutanoyl-[ACP] + CO2 + CoA
- FabG, 3-oxoacyl-[acyl-carrier-protein] reductase (COG1028; EC 1.1.1.100): H0A61_RS03640 (WP_206708619.1, 246 aa), H0A61_RS05055 (WP_206708876.1, 153 aa), H0A61_RS11140 (WP_206707183.1, 248 aa)
  a (3R)-hydroxyacyl-[ACP] + NADP(+) = a 3-oxoacyl-[ACP] + NADPH + H(+)
- FabA, 3-hydroxymyristoyl/3-hydroxydecanoyl-[acyl carrier protein] dehydratase (COG0764; EC 4.2.1.59): H0A61_RS07340 (WP_206709293.1, 144 aa)
  a (3R)-hydroxyacyl-[ACP] = a (2E)-enoyl-[ACP] + H2O
- FabB, 3-oxoacyl-[acyl-carrier-protein] synthase (COG0304; EC 2.3.1.41): H0A61_RS11150 (WP_206709404.1, 412 aa)
  a fatty acyl-[ACP] + malonyl-[ACP] + H(+) = a 3-oxoacyl-[ACP] + holo-[ACP] + CO2
- PaaJ, Acetyl-CoA acetyltransferase (COG0183; EC 2.3.1.9): H0A61_RS03645 (WP_206708620.1, 394 aa), H0A61_RS05420 (WP_206708943.1, 393 aa), H0A61_RS07960 (WP_206706588.1, 397 aa), H0A61_RS08030 (WP_206706601.1, 386 aa)
  2 acetyl-CoA = acetoacetyl-CoA + CoA
- FadB, 3-hydroxyacyl-CoA dehydrogenase (COG1250; EC 1.1.1.35): H0A61_RS03630 (WP_241754945.1, 279 aa)
  a (3S)-3-hydroxyacyl-CoA + NAD(+) = a 3-oxoacyl-CoA + NADH + H(+)
- AcpP, Acyl carrier protein (COG0236): H0A61_RS11145 (WP_241755001.1, 77 aa)
Not found in this genome: AccA (COG0825), AccB (COG0511), AccC (COG0439), AccD (COG0777), FabI (COG0623), CaiD (COG1024), CaiA (COG1960)
